COL12A1: predicted functional interactions
Reactome functional interaction network. Organism: Homo sapiens.

COL12A1 has a predicted functional interaction (classifier score) with COL1A2 (0.89), COL3A1 (0.90), COL5A1 (0.93), COL8A1 (0.88), COL8A2 (0.93), MMP2 (0.93), MYBPC2 (0.93), VCAN (0.90).